Organism: Halorubrum cibi. Proteins placed by automatic annotation (unreviewed entries).

Member: 7,8-didemethyl-8-hydroxy-5-deazariboflavin synthase (EC 4.3.1.32). Genes: cofG (SAMN06264867_11065, A0A521EDI7)
  5-amino-5-(4-hydroxybenzyl)-6-(D-ribitylimino)-5,6-dihydrouracil + S-adenosyl-L-methionine = 7,8-didemethyl-8-hydroxy-5-deazariboflavin + 5'-deoxyadenosine + L-methionine + NH4(+) + H(+) [RHEA:55204]

Pathway: coenzyme F0 biosynthesis (cofactor biosynthesis) in Halorubrum cibi.
